One subsystem of EMBL GEMs Halomonas daqiaonensis CGMCC 1 9150, a genome-scale metabolic model of Halomonas daqiaonensis CGMCC 1 9150: 3 reactions and 4 genes.
The model file names no subsystems; reactions are grouped by the subsystem or pathway that their identifiers have in BiGG, VMH, KEGG or MetaCyc, so a group may be only a fragment of its pathway.

- Crotonoyl-CoA + H+ + NADH → Butanoyl-CoA + NAD+ in the cytosol. Acyl-CoA dehydrogenase (butanoyl-CoA) (EC 1.3.99.2), encoded by WP_089709829.1.
- H+ + Trans-Hex-2-enoyl-CoA + NADH → Hexanoyl-CoA (n-C6:0CoA) + NAD+ in the cytosol. Acyl-CoA dehydrogenase (hexanoyl-CoA) (EC 1.3.1.44), encoded by WP_089709829.1 or WP_089710382.1.
- ATP + CoA + Tetradecanoate (n-C14:0) → AMP + Diphosphate + Tetradecanoyl-CoA (n-C14:0CoA) in the cytosol. Fatty acid  CoA ligase  tetradecanoate, encoded by WP_089709831.1 or WP_089714064.1.

Genes: WP_089709829.1, WP_089710382.1, WP_089709831.1, WP_089714064.1

Subsystem: Fatty Acid Degradation